Heme A biosynthesis in Allosphingorhabdus lutea

Class: Porphyrin-containing compound metabolism. Proteins placed by automatic annotation (unreviewed entries).

Sub-pathway: heme A from heme O
Step 1 of 1: heme a synthase (EC 1.17.99.9). Genes: ctaA (LPB140_01890, A0A1L3J9H4)
  Fe(II)-heme o + 2 A + H2O = Fe(II)-heme a + 2 AH2 [RHEA:63388]
